Pectin degradation in Trinickia caryophylli

Class: Glycan metabolism. Proteins placed by automatic annotation (unreviewed entries).

Sub-pathway: 2-dehydro-3-deoxy-D-gluconate from pectin
Step 4 of 5: 5-dehydro-4-deoxy-D-glucuronate isomerase (EC 5.3.1.17). Genes: kduI (SAMN06295900_108193, A0A1X7FC00)
  5-dehydro-4-deoxy-D-glucuronate = 3-deoxy-D-glycero-2,5-hexodiulosonate [RHEA:23896]
